Hydrogen sulfide biosynthesis in Geodermatophilus obscurus

Class: Sulfur metabolism. Proteins placed by automatic annotation (unreviewed entries).

Sub-pathway: sulfite from sulfate
Step 2 of 3: adenylyl-sulfate kinase (EC 2.7.1.25). Genes: SAMN05660359_00989 (A0A1I5DS45)
  adenosine 5'-phosphosulfate + ATP = 3'-phosphoadenylyl sulfate + ADP + H(+) [RHEA:24152]
